Pathway: Selenocompound metabolism - Candidatus Nanopelagicus abundans
KEGG pathway nab00450
Organism: Candidatus Nanopelagicus abundans (Prokaryotes > Bacteria > Actinomycetota > Nanopelagicus)
Derived from the reference map by orthology, which does not show that the pathway is active here.
Only part of this genome's gene assignments is listed here.
Class: Metabolism > Metabolism of other amino acids

Reactions:
- L-Selenomethionine => Selenomethionyl-tRNA(Met). ATP + L-Selenomethionine + tRNA(Met) <=> AMP + Diphosphate + Selenomethionyl-tRNA(Met) (R04773, EC 6.1.1.10). Catalysed by methionyl-tRNA synthetase: B1sIIB91_05115.
